One subsystem of EMBL GEMs Desulfonatronospira thiodismutans ASO3 1, a genome-scale metabolic model of Desulfonatronospira thiodismutans ASO3 1: 9 reactions and 4 genes.
The model file names no subsystems; reactions are grouped by the subsystem or pathway that their identifiers have in BiGG, VMH, KEGG or MetaCyc, so a group may be only a fragment of its pathway.

- H2O + Two linked disacharide pentapeptide and tripeptide murein units (uncrosslinked, middle of chain) → D-Alanine + Two linked disacharide tetrapeptide and tripeptide murein units (uncrosslinked, middle of chain) in the periplasm. Murein D,D-carboxypeptidase (murein5p3p) (periplasm) (EC 3.4.16.4), no gene assigned.
- 2 Undecaprenyl-diphospho-N-acetylmuramoyl-(N-acetylglucosamine)-L-ala-D-glu-meso-2,6-diaminopimeloyl-D-ala-D-ala [cytosol] → 2 H+ [cytosol] + 2 Undecaprenyl diphosphate [cytosol] + Two linked disacharide pentapeptide murein units (uncrosslinked, middle of chain) [periplasm]. Murein polymerizing transglycosylase, encoded by WP_008871165.1 or WP_008871648.1.
- Two linked disacharide pentapeptide murein units (uncrosslinked, middle of chain) → D-Alanine + Two disacharide linked murein units, pentapeptide crosslinked tetrapeptide (A2pm->D-ala) (middle of chain) in the periplasm. Murein crosslinking transpeptidase 1A:(A2pm->D-ala) (periplasm), encoded by WP_008870952.1.
- H2O + Two disacharide linked murein units, pentapeptide crosslinked tetrapeptide (A2pm->D-ala) (middle of chain) → D-Alanine + Two disacharide linked murein units, tetrapeptide corsslinked tetrapeptide (A2pm->D-ala) (middle of chain) in the periplasm. Murein D,D-carboxypeptidase (murein5px4p) (periplasm) (EC 3.4.16.4), no gene assigned.
- Two linked disacharide pentapeptide murein units (uncrosslinked, middle of chain) → D-Alanyl-D-alanine + Two disacharide linked murein units, pentapeptide corsslinked tripeptide (A2pm->A2pm) (middle of chain) in the periplasm. Murein crosslinking transpeptidase 1B:(A2pm->A2pm) (periplasm), encoded by WP_008870952.1.
- H2O + Two disacharide linked murein units, pentapeptide corsslinked tripeptide (A2pm->A2pm) (middle of chain) → D-Alanyl-D-alanine + Two disacharide linked murein units, tripeptide crosslinked tripeptide (A2pm->A2pm) (middle of chain) in the periplasm. Murein L,D-carboxypeptidase (murein5px3p) (periplasm) (EC 3.4.17.13), no gene assigned.
- Undecaprenyl-diphospho-N-acetylmuramoyl-(N-acetylglucosamine)-L-ala-D-glu-meso-2,6-diaminopimeloyl-D-ala-D-ala [cytosol] + Two linked disacharide pentapeptide murein units (uncrosslinked, middle of chain) [periplasm] → H+ [cytosol] + Undecaprenyl diphosphate [cytosol] + Three linked disacharide pentapeptide murein units (uncrosslinked, middle of chain) [periplasm]. Murein polymerizing transglycosylase 2 (three linked units), encoded by WP_008869324.1.
- Three linked disacharide pentapeptide murein units (uncrosslinked, middle of chain) → 2 D-Alanine + Three disacharide linked murein units (pentapeptide crosslinked tetrapeptide (A2pm->D-ala) tetrapeptide corsslinked tetrapeptide (A2pm->D-ala)) (middle of chain) in the periplasm. Murein crosslinking transpeptidase 1A:(A2pm->D-ala) (periplasm), encoded by WP_008870952.1.
- H2O + Three disacharide linked murein units (pentapeptide crosslinked tetrapeptide (A2pm->D-ala) tetrapeptide corsslinked tetrapeptide (A2pm->D-ala)) (middle of chain) → D-Alanine + Three disacharide linked murein units (tetrapeptide crosslinked tetrapeptide (A2pm->D-ala) & tetrapeptide corsslinked tetrapeptide (A2pm->D-ala)) (middle of chain) in the periplasm. Murein D,D-carboxypeptidase (murein5px4px4p) (periplasm) (EC 3.4.16.4), no gene assigned.

Subsystem: Murein Biosynthesis